Gut microbiome atlas model msp_0523: Ubiquinone and other terpenoid-quinone biosynthesis
Organism: unclassified Alistipes (metagenomic species pangenome msp_0523)
15 reactions.
The model file names no subsystems; reactions are grouped by the subsystem or pathway that their identifiers have in BiGG, VMH, KEGG or MetaCyc, so a group may be only a fragment of its pathway.

1. L-Tyrosine:2-oxoglutarate aminotransferase (rxn00527), EC 2.6.1.1, 2.6.1.1, 2.6.1.9, 2.6.1.5, 2.6.1.57, 2.6.1.9
   2-Oxoglutarate + L-Tyrosine <=> L-Glutamate + p-hydroxyphenylpyruvate  (cytosol)

2. 2-octaprenyl-6-hydroxyphenol methylase (rxn03395), EC 2.1.1.64
   S-Adenosyl-L-methionine + 2-Octaprenyl-6-hydroxyphenol => S-Adenosyl-homocysteine + H+ + 2-Octaprenyl-6-methoxyphenol  (cytosol)

3. 3-demethylubiquinone-9 3-o-methyltransferase (rxn11946), EC 2.1.1.64
   S-Adenosyl-L-methionine + 2-Octaprenyl-3-methyl-5-hydroxy-6-methoxy-1,4-benzoquinone <=> S-Adenosyl-homocysteine + Ubiquinone-8  (cytosol)

4. S-adenosyl-L-methionine:3-polyprenylcatechol 1-O-methyltransferase (rxn14029), EC 2.1.1.-
   S-Adenosyl-L-methionine + 3-Polyprenylcatechol <=> S-Adenosyl-homocysteine + 2-Polyprenyl-6-methoxyphenol  (cytosol)

5. rxn03397, EC 2.1.1.-
   S-Adenosyl-L-methionine + 2-Octaprenyl-6-methoxy-1,4-benzoquinone => S-Adenosyl-homocysteine + H+ + 2-Octaprenyl-3-methyl-6-methoxy-1,4-benzoquinone  (cytosol)

6. Hydroxybenzoate octaprenyltransferase (rxn03893), EC 2.5.1.-
   4-Hydroxybenzoate + Farnesylfarnesylgeraniol => PPi + 3-Octaprenyl-4-hydroxybenzoate  (cytosol)

7. Octaprenyl-hydroxybenzoate decarboxylase (rxn03393), EC 4.1.1.-
   H+ + 3-Octaprenyl-4-hydroxybenzoate => CO2 + 2-Octaprenylphenol  (cytosol)

8. rxn04673, EC 2.5.1.-
   1-4-Dihydroxy-2-naphthoate + Phytyl diphosphate => CO2 + PPi + H+ + Demethylphylloquinone  (cytosol)

9. rxn04674, EC 2.1.1.-
   S-Adenosyl-L-methionine + Demethylphylloquinone => S-Adenosyl-homocysteine + H+ + Vitamin K1  (cytosol)

10. S-adenosyl-L-methionine:gamma-tocopherol 5-O-methyltransferase (rxn05004), EC 2.1.1.95
   S-Adenosyl-L-methionine + gamma-Tocopherol => S-Adenosyl-homocysteine + H+ + Vitamin E  (cytosol)

11. s-adenosylmethione:2-demethylmenaquinol methyltransferase (rxn06831), EC 2.1.1.-
   S-Adenosyl-L-methionine + H+ + 2dmmq7 => S-Adenosyl-homocysteine + mql7  (cytosol)

12. rxn07335, EC 2.1.1.95
   S-Adenosyl-L-methionine + delta-Tocopherol => S-Adenosyl-homocysteine + H+ + beta-Tocopherol  (cytosol)

13. rxn11642, EC 4.1.1.-
   CO2 + 2-Polyprenylphenol <=> H+ + 4-Hydroxy-3-polyprenylbenzoate  (cytosol)

14. 2-succinyl-6-hydroxy-2,4-cyclohexadiene-1-carboxylate synthase (rxn11703), EC 4.2.99.20
   2-Succinyl-5-enolpyruvyl-6-hydroxy-3-cyclohexene-1-carboxylate => Pyruvate + SHCHC  (cytosol)

15. futalosine ribohydrolase (rxn14263), EC 3.2.2.26
   H2O + Futalosine <=> HYXN + Dehypoxanthine futalosine  (cytosol)